L-tryptophan biosynthesis in Lampropedia aestuarii

Class: Amino-acid biosynthesis. Proteins placed by automatic annotation (unreviewed entries).

Sub-pathway: L-tryptophan from chorismate
Step 1 of 5: anthranilate synthase (EC 4.1.3.27). Genes: trpE (E8K88_12880, A0A4S5BII8)
  chorismate + L-glutamine = anthranilate + pyruvate + L-glutamate + H(+) [RHEA:21732]
Step 2 of 5: anthranilate phosphoribosyltransferase (EC 2.4.2.18). Genes: trpD (E8K88_04290, A0A4S5BVL3)
  N-(5-phospho-beta-D-ribosyl)anthranilate + diphosphate = 5-phospho-alpha-D-ribose 1-diphosphate + anthranilate [RHEA:11768]
Step 3 of 5: phosphoribosylanthranilate isomerase (EC 5.3.1.24). Genes: trpF (E8K88_10840, A0A4S5BPE2)
  N-(5-phospho-beta-D-ribosyl)anthranilate = 1-(2-carboxyphenylamino)-1-deoxy-D-ribulose 5-phosphate [RHEA:21540]
Step 4 of 5: indole-3-glycerol-phosphate synthase (EC 4.1.1.48). Genes: trpC (E8K88_04600, A0A4S5BYZ6)
  1-(2-carboxyphenylamino)-1-deoxy-D-ribulose 5-phosphate + H(+) = (1S,2R)-1-C-(indol-3-yl)glycerol 3-phosphate + CO2 + H2O [RHEA:23476]
Step 5 of 5: tryptophan synthase (EC 4.2.1.20). Genes: trpB (E8K88_10835, A0A4S5BKA4), trpA (E8K88_10830, A0A4S5BKM0)
  (1S,2R)-1-C-(indol-3-yl)glycerol 3-phosphate + L-serine = D-glyceraldehyde 3-phosphate + L-tryptophan + H2O [RHEA:10532]
